Organism: Solanum tuberosum
Source: MapMan bin assignment (Mercator4 v7, UniTato)

Genes assigned to this bin (1):
- Soltu.DM.01G042870

MapMan bin: Cell division > meiotic recombination > meiotic crossover > class-II/MUS81-dependent crossover pathway > RTR Holliday junction dissolution complex > helicase component *(RecQ4a/b)
Identifier: 12.3.5.2.3.1
Parent bin: Cell division > meiotic recombination > meiotic crossover > class-II/MUS81-dependent crossover pathway > RTR Holliday junction dissolution complex
